LPS lipid A biosynthesis in Solemya velum gill symbiont

Class: Bacterial outer membrane biogenesis. Proteins placed by automatic annotation (unreviewed entries).

Member: glucosamine-1-phosphate N-acetyltransferase (EC 2.3.1.157); UDP-N-acetylglucosamine diphosphorylase (EC 2.7.7.23). Genes: glmU (JV46_17460, A0A0B0HD47)
  alpha-D-glucosamine 1-phosphate + acetyl-CoA = N-acetyl-alpha-D-glucosamine 1-phosphate + CoA + H(+) [RHEA:13725]
  N-acetyl-alpha-D-glucosamine 1-phosphate + UTP + H(+) = UDP-N-acetyl-alpha-D-glucosamine + diphosphate [RHEA:13509]
Member: UDP-3-O-(3-hydroxymyristoyl)glucosamine N-acyltransferase (EC 2.3.1.191). Genes: lpxD (JV46_14950, A0A0B0HAM9)
  a UDP-3-O-[(3R)-3-hydroxyacyl]-alpha-D-glucosamine + a (3R)-hydroxyacyl-[ACP] = a UDP-2-N,3-O-bis[(3R)-3-hydroxyacyl]-alpha-D-glucosamine + holo-[ACP] + H(+) [RHEA:53836]
Member: lipid-A-disaccharide synthase (EC 2.4.1.182). Genes: lpxB (JV46_14920, A0A0B0HBU8)
  a lipid X + a UDP-2-N,3-O-bis[(3R)-3-hydroxyacyl]-alpha-D-glucosamine = a lipid A disaccharide + UDP + H(+) [RHEA:67828]
